# D-Amino acid metabolism - Castor canadensis (American beaver)
KEGG pathway ccan00470
Organism: Castor canadensis (American beaver) (Eukaryotes > Animals > Mammals > Rodents)
The steps and any description are KEGG's general ones. This genome's genes are matched to them by orthology.
Class: Metabolism > Metabolism of other amino acids

Reactions
* cis-4-Hydroxy-D-proline => 1-Pyrroline-4-hydroxy-2-carboxylate. cis-4-Hydroxy-D-proline + Oxygen <=> 1-Pyrroline-4-hydroxy-2-carboxylate + Hydrogen peroxide (R04221, EC 1.4.3.3). Catalysed by D-amino-acid oxidase: Dao (109688605).
* D-Ornithine => 5-Amino-2-oxopentanoic acid. D-Ornithine + H2O + Oxygen <=> 5-Amino-2-oxopentanoic acid + Ammonia + Hydrogen peroxide (R02457, EC 1.4.3.3). Catalysed by D-amino-acid oxidase: Dao.
* D-Arginine => 5-Guanidino-2-oxopentanoate. D-Arginine + H2O + Oxygen <=> 5-Guanidino-2-oxopentanoate + Ammonia + Hydrogen peroxide (R02923, EC 1.4.3.3). Catalysed by D-amino-acid oxidase: Dao.
* D-Aspartate => Oxaloacetate. D-Aspartate + H2O + Oxygen <=> Oxaloacetate + Ammonia + Hydrogen peroxide (R00359, EC 1.4.3.1). Catalysed by D-aspartate oxidase: Ddo (109694784).
* D-Glutamine => D-Glutamate. D-Glutamine + H2O <=> D-Glutamate + Ammonia (R01579, EC 3.5.1.2). Catalysed by glutaminase: Gls (109682737), Gls2 (109686119).
* D-Glutamate => 5-Oxo-D-proline. D-Glutamate <=> 5-Oxo-D-proline + H2O (R01583, EC 4.2.1.48). Catalysed by D-glutamate cyclase: Dglucy (109699498).
* L-Serine <=> D-Serine (R00589, EC 5.1.1.18). Catalysed by serine racemase: Srr (109697151).
* D-Proline => 1-Pyrroline-2-carboxylate. D-Proline + Oxygen <=> 1-Pyrroline-2-carboxylate + Hydrogen peroxide (R02894, EC 1.4.3.3). Catalysed by D-amino-acid oxidase: Dao.
